Pentose and glucuronate interconversions in Yeguia hominis
Subsystem of 2763662.3 (emmamglass/ProbioticsAndWomensHealth), a genome-scale metabolic model of Yeguia hominis. It holds 15 reactions and 27 genes.
The model file names no subsystems; reactions are grouped by the subsystem or pathway that their identifiers have in BiGG, VMH, KEGG or MetaCyc, so a group may be only a fragment of its pathway.
Gene identifiers with a prefix, such as ypa:YPA_1997, appear to be sequence matches in KEGG and can belong to other species.

1. 2,3-cis-polyol(DPN) dehydrogenase (C3-5) (rxn37675_c), EC 1.1.1.9
   Xylitol + NAD ⇌ D-Lyxulose + NADH + H+  (cytosol)
   Genes: ypa:YPA_1997 or cth:Cthe_2445 or fpr:FP2_13950 or cmiu:B1H56_07575 or cmiu:B1H56_03040 or elim:B2M23_05465 or ppsc:EHS13_10115 or bpro:PMF13cell1_02942

2. Xylulokinase (rxn32122_c), EC 2.7.1.17
   ATP + D-Lyxulose ⇌ D-Xylulose5-phosphate + ADP + H+  (cytosol)
   Genes: dor:Desor_2888 or cmiu:B1H56_03025 or meku:HUW50_12210 or hals:D7D81_10355

3. L-ribulose-5-phosphate 4-epimerase (rxn04082_c), EC 5.1.3.4
   L-ribulose-5-phosphate ⇌ D-Xylulose5-phosphate  (cytosol)
   Genes: lot:AXF11_06765

4. D-Lyxose aldose-ketose-isomerase (rxn15277_c), EC 5.3.1.15
   D-Lyxulose ⇌ alpha-D-Lyxose  (cytosol)
   Genes: byl:A4V09_04725 or lua:D4A81_11530

5. D-xylose aldose-ketose-isomerase (rxn38835_c), EC 5.3.1.5
   alpha-D-Xylose ⇌ D-Lyxulose  (cytosol)
   Genes: cbei:LF65_01609

6. ATP:3-dehydro-L-gulonate 6-phosphotransferase (rxn04930_c), EC 2.7.1.53
   3-Dehydro-L-gulonate + ATP ⇌ ADP + H+ + 3-keto-L-gulonate-6-phosphate  (cytosol)
   Genes: roc:HF520_06275

7. ATP:L-xylulose 5-phosphotransferase (rxn01389_c), EC 2.7.1.53
   L-Lyxulose + ATP ⇌ L-Xylulose 5-phosphate + ADP + H+  (cytosol)
   Genes: roc:HF520_06275

8. Ribulose Phosphate 3 Epimerase (rxn33862_c), EC 5.-.-.-, 5.1.3.1, 5.1.3.22
   L-ribulose-5-phosphate ⇌ L-Xylulose 5-phosphate  (cytosol)
   Genes: ruk:A4V00_04130 or ciu:G4D55_02640 or paeh:H70357_34440 or css:Cst_c09460

9. Atp:L-Xylulose 1-Phosphotransferase (rxn01390_c), EC 2.7.1.5
   ATP + L-Lyxulose ⇌ L-Xylulose 1-phosphate + ADP + H+  (cytosol)
   Genes: rgn:RGna_15270

10. GALU (rxn38117_c), EC 2.7.7.9
   UTP + Glucose-1-phosphate ⇌ PPi + UDP-glucose  (cytosol)
   Genes: capr:EQM14_11705

11. ATP:D-ribulose 5-phosphotransferase (rxn15219_c), EC 2.7.1.16
   alpha-D-Ribulose + ATP ⇌ ADP + H+ + D-Ribulose5-phosphate  (cytosol)
   Genes: cmiu:B1H56_01710

12. L-Arabinose aldose-ketose-isomerase (rxn15245_c), EC 5.3.1.4
   alpha-L-Arabinose ⇌ L-Ribulose  (cytosol)
   Genes: ttr:Tter_2038

13. ATP:L-ribulose 5-phosphotransferase (rxn01763_c), EC 2.7.1.16
   L-Ribulose + ATP ⇌ L-ribulose-5-phosphate + ADP + H+  (cytosol)
   Genes: cmiu:B1H56_01710

14. L-Lyxose Aldose-Ketose-Isomerase (rxn01394_c), EC 5.3.1.-
   L-Lyxulose ⇌ L-Lyxose  (cytosol)
   Genes: pbk:Back11_49770

15. D-xylose:NADP+ 1-oxidoreductase (rxn15188_c), EC 1.1.1.179
   beta-D-Xylose + NADP ⇌ D-Xylonolactone + NADPH + H+  (cytosol)
   Genes: ppy:PPE_00921

Genes: ruk:A4V00_04130, ciu:G4D55_02640, paeh:H70357_34440, css:Cst_c09460, ypa:YPA_1997, cth:Cthe_2445, fpr:FP2_13950, cmiu:B1H56_07575, cmiu:B1H56_03040, elim:B2M23_05465, ppsc:EHS13_10115, bpro:PMF13cell1_02942, dor:Desor_2888, cmiu:B1H56_03025, meku:HUW50_12210, hals:D7D81_10355, roc:HF520_06275, byl:A4V09_04725, lua:D4A81_11530, lot:AXF11_06765, rgn:RGna_15270, capr:EQM14_11705, cmiu:B1H56_01710, ttr:Tter_2038, pbk:Back11_49770, ppy:PPE_00921, cbei:LF65_01609